Organism: Shewanella baltica OS155. Proteins placed by automatic annotation (unreviewed entries).

Member: cytochrome-c oxidase (EC 7.1.1.9). Genes: Sbal_0153 (A3CYX4), Sbal_2201 (A3D4N4)
  4 Fe(II)-[cytochrome c] + O2 + 8 H(+)(in) = 4 Fe(III)-[cytochrome c] + 2 H2O + 4 H(+)(out) [RHEA:11436]
Other members. Genes: Sbal_2204 (A3D4N7)

Pathway: oxidative phosphorylation (energy metabolism) in Shewanella baltica OS155.
